Pathway: beta-Lactam resistance - Chlamydia felis Fe/C-56
KEGG pathway cfe01501
Organism: Chlamydia felis Fe/C-56 (Prokaryotes > Bacteria > Chlamydiota > Chlamydia)
Projected from a reference pathway through KEGG orthologs, so not all of it need apply to this organism.
Class: Human Diseases > Drug resistance: antimicrobial

The beta-lactam antibiotics are the most widely used group of antibiotics, which exert their effect by interfering with the structural crosslinking of peptidoglycans in bacterial cell walls. Over the past decades, a rapid increase in the number of beta-lactam-resistant clinical isolates is observed. Bacterial resistance to beta-lactam antibiotics can be achieved by any of the following strategies: producing inactivating enzymes called beta-lactamases, altering the beta-lactam targets of penicillin-binding proteins (PBPs), reducing transport of beta-lactams into the periplasmic space via changes in porins, and using the mechanisms for exclusion of beta-lactams by way of efflux pumps. Resistance may result from intrinsic properties of organisms, through gene mutations, and through plasmid- and transposon-specified genes.

## Interactions and regulation (reference wiring, genes placed by orthology)
* beta-Lactam antibiotics inhibits ftsI2.
* beta-Lactam antibiotics indirectly activates oppA3 group (oppA3, oppB2, oppC2, oppF, oppD).

## Genes
* oppA3 (CF0467): ABC transporter/periplasmic oligopeptide binding lipoprotein component [K15580]
* oppB2 (CF0402): ABC transporter of peptides [K15581]
* oppC2 (CF0401): ABC transporter of peptides [K15582]
* oppF (CF0399): ABC transporter of peptides [K15583]
* oppD (CF0400): ABC transporter of peptides [K10823]
* ftsI2 (CF0634): cell division related penicillin-binding protein [K03587; EC 3.4.16.4]
